Glycosaminoglycan degradation - Leopardus geoffroyi (Geoffroy's cat)
KEGG pathway lgf00531
Organism: Leopardus geoffroyi (Geoffroy's cat) (Eukaryotes > Animals > Mammals > Carnivora)
Projected from a reference pathway through KEGG orthologs, so not all of it need apply to this organism.
Class: Metabolism > Glycan biosynthesis and metabolism

[Heparan sulfate degradation (module M00078, complete in this genome)]
(1) Heparan sulfate <=> (GlcA)2 (GlcN)1 (GlcNAc)1 (LIdoA)1 (S)4. Heparan sulfate + H2O <=> Heparan sulfate + G13034 (R07811, EC 3.2.1.166, 3.2.1.-). Catalysed by heparanase: HPSE (123595752); heparanase 2: HPSE2 (123576924).
(2) (GlcA)2 (GlcN)1 (GlcNAc)1 (LIdoA)1 (S)4 => (GlcA)2 (GlcN)1 (GlcNAc)1 (LIdoA)1 (S)3. G13034 + H2O <=> G13035 + Sulfate (R07812, EC 3.1.6.13). Catalysed by iduronate 2-sulfatase: IDS (123595277).
(3) (GlcA)2 (GlcN)1 (GlcNAc)1 (LIdoA)1 (S)3 => (GlcA)2 (GlcN)1 (GlcNAc)1 (S)3. G13035 + H2O <=> G13036 + L-Iduronic acid (R07813, EC 3.2.1.76). Catalysed by L-iduronidase: IDUA (123596307).
(4) (GlcA)2 (GlcN)1 (GlcNAc)1 (S)3 => (GlcA)2 (GlcN)1 (GlcNAc)1 (S)2. G13036 + H2O <=> G13037 + Sulfate (R07814, EC 3.10.1.1). Catalysed by N-sulfoglucosamine sulfohydrolase: SGSH (123604100).
(5) (GlcA)2 (GlcN)1 (GlcNAc)1 (S)2 => (GlcA)2 (GlcNAc)2 (S)2. Acetyl-CoA + G13037 <=> CoA + G13038 (R07815, EC 2.3.1.78). Catalysed by heparan-alpha-glucosaminide N-acetyltransferase: HGSNAT (123588149).
(6) (GlcA)2 (GlcNAc)2 (S)2 => (GlcA)2 (GlcNAc)1 (S)2. G13038 + H2O <=> G13039 + N-Acetyl-D-glucosamine (R07816, EC 3.2.1.50). Catalysed by alpha-N-acetylglucosaminidase: NAGLU (123603736).
(7) (GlcA)2 (GlcNAc)1 (S)2 => (GlcA)2 (GlcNAc)1 (S)1. Reaction R07817. No gene is listed for this step.
(8) (GlcA)2 (GlcNAc)1 (S)1 => (GlcA)1 (GlcNAc)1 (S)1. G13040 + H2O <=> G09660 + D-Glucuronate (R07818, EC 3.2.1.31). Catalysed by beta-glucuronidase: GUSB (123589546).
(9) (GlcA)1 (GlcNAc)1 (S)1 => (GlcA)1 (GlcNAc)1. G09660 + H2O <=> G02632 + Sulfate (R07819, EC 3.1.6.14). Catalysed by N-acetylglucosamine-6-sulfatase: GNS (123591078).

[Keratan sulfate degradation (module M00079, complete in this genome)]
(1) Keratan sulfate => (Gal)2 (GlcNAc)2 (S)3. Reaction R07805. No gene is listed for this step.
(2) (Gal)2 (GlcNAc)2 (S)3 => (Gal)2 (GlcNAc)2 (S)2. G01945 + H2O <=> G01977 + Sulfate (R07806, EC 3.1.6.4). Catalysed by N-acetylgalactosamine-6-sulfatase: GALNS (123577777).
(3) (Gal)2 (GlcNAc)2 (S)2 => (Gal)1 (GlcNAc)2 (S)2. G01977 + H2O <=> G13073 + D-Galactose (R07807, EC 3.2.1.23). Catalysed by beta-galactosidase: GLB1 (123575851).
(4) (Gal)1 (GlcNAc)2 (S)2 => (Gal)1 (GlcNAc)2 (S)1. G13073 + H2O <=> G13074 + Sulfate (R07808, EC 3.1.6.14). Catalysed by N-acetylglucosamine-6-sulfatase: GNS.
(5) (Gal)1 (GlcNAc)2 (S)1 => (Gal)1 (GlcNAc)1 (S)1. G13074 + H2O <=> G01391 + N-Acetyl-D-glucosamine (R07809, EC 3.2.1.52). Catalysed by hexosaminidase: HEXA (123582749), HEXB (123606834).
- Alternative to steps 4-5: (Gal)1 (GlcNAc)2 (S)2 => (Gal)1 (GlcNAc)1 (S)1. G13073 + H2O <=> G01391 + N-Acetyl-D-glucosamine 6-sulfate (R07810, EC 3.2.1.52). Catalysed by hexosaminidase: HEXA, HEXB.

[Dermatan sulfate degradation (module M00076, complete in this genome)]
(1) Dermatan sulfate => (GalNAc)2 (GlcA)1 (LIdoA)1 (S)3. Reaction R07820. No gene is listed for this step.
(2) (GalNAc)2 (GlcA)1 (LIdoA)1 (S)3 => (GalNAc)2 (GlcA)1 (LIdoA)1 (S)2. G13041 + H2O <=> G13042 + Sulfate (R07821, EC 3.1.6.13). Catalysed by iduronate 2-sulfatase: IDS.
(3) (GalNAc)2 (GlcA)1 (LIdoA)1 (S)2 => (GalNAc)2 (GlcA)1 (S)2. G13042 + H2O <=> G12336 + L-Iduronic acid (R07822, EC 3.2.1.76). Catalysed by L-iduronidase: IDUA.
(4) (GalNAc)2 (GlcA)1 (S)2 => (GalNAc)2 (GlcA)1 (S)1. G12336 + H2O <=> G13043 + Sulfate (R07823, EC 3.1.6.12). Catalysed by arylsulfatase B: ARSB (123607336).
(5) (GalNAc)2 (GlcA)1 (S)1 => DWA-2. G13043 + H2O <=> DWA-2 + N-Acetylgalactosamine (R07824, EC 3.2.1.35). Catalysed by hyaluronoglucosaminidase: HYAL2 (123605648), HYAL3 (123605652), 123606793, 123606794, SPAM1 (123606797).

[Further reactions]
- (GalNAc)2 (GlcA)1 (S)2 => DWA-2. G12336 + H2O <=> DWA-2 + N-Acetylgalactosamine 4-sulfate (R07825, EC 3.2.1.35). Catalysed by hyaluronoglucosaminidase: HYAL2, HYAL3, 123606793, 123606794, SPAM1.
- Hyaluronic acid => (GlcA)2 (GlcNAc)2. Hyaluronic acid + H2O <=> Hyaluronic acid + G00526 (R10905, EC 3.2.1.35). Catalysed by hyaluronoglucosaminidase: HYAL2, HYAL3, 123606793, 123606794, SPAM1.
- (GlcA)2 (GlcNAc)2 => (GlcA)1 (GlcNAc)2. G00526 + H2O <=> G00711 + D-Glucuronate (R10830, EC 3.2.1.31). Catalysed by beta-glucuronidase: GUSB.

[Modules complete in this genome]
- Dermatan sulfate degradation (M00076)
- Chondroitin sulfate degradation (M00077)
- Heparan sulfate degradation (M00078)
- Keratan sulfate degradation (M00079)
